Organism: Rugamonas brunnea. Proteins placed by automatic annotation (unreviewed entries).

Sub-pathway: CMP-3-deoxy-D-manno-octulosonate from 3-deoxy-D-manno-octulosonate and CTP
Step 1 of 1: 3-deoxy-manno-octulosonate cytidylyltransferase (EC 2.7.7.38). Genes: kdsB (H3H37_08550, A0A7W2ER39)
  3-deoxy-alpha-D-manno-oct-2-ulosonate + CTP = CMP-3-deoxy-beta-D-manno-octulosonate + diphosphate [RHEA:23448]

Pathway: CMP-3-deoxy-D-manno-octulosonate biosynthesis (nucleotide-sugar biosynthesis) in Rugamonas brunnea.
